A KEGG organism pathway
Organism: Pyrobaculum islandicum (Prokaryotes > Archaea > Thermoproteota > Pyrobaculum)
The steps and any description are KEGG's general ones. This genome's genes are matched to them by orthology.
Only part of this genome's gene assignments is listed here.

## Genes
- Pisl_0807: transcription initiation factor TFIID TATA-box-binding protein [K03120]
- Pisl_0573: Transcription initiation factor IIB (TFIIB) [K03124]
- Pisl_1074: transcription initiation factor TFIIE subunit alpha [K03136]
- Pisl_0390: DEAD_2 domain protein [K10844; EC 5.6.2.3]

Name of this pathway: Basal transcription factors - Pyrobaculum islandicum
KEGG pathway pis03022
Class: Genetic Information Processing > Transcription
